Drug ADME

Organism: Sus scrofa
Source: Reactome R-SSC-9748784; GO: xenobiotic metabolic process (GO:0006805)

Inferred computationally, by protein orthology, from the curated human pathway; names of forms and residue numbers follow that pathway's proteins.

Child pathways:
- Ribavirin ADME
- Azathioprine ADME
- Aspirin ADME
- Prednisone ADME
- APAP ADME
- Abacavir ADME
- Atorvastatin ADME
- Ciprofloxacin ADME

Evidence (PubMed): 3046441, 17630642, 29724803

Genes (sub-pathways included) (83): A0A480RQR3, A0A5G2QYS5, A0A8D0NP23, A0A8W4FP59, ABCC1, ABCC2, ABCC3, ABCC4, ABCC5, ABCG2A, ACSM2B, ACSM4, ACSM5, ADH1C, ADK, AKR1C1, AKR1C2, AKR1C3, ALB, CES1, CNDP2, CYP2D6, CYP2E1, CYP3A22, CYP3A227, CYP3A29, F1SBZ0, GGT1, GGT6, GGT7, GLYAT, GLYATL2, GLYATL3, GMPS, GSTA1, GUK1, HPRT1, HSD11B1, HSD11B2, IMPDH1, IMPDH2, ITPA, LOC100153094, LOC100511540, LOC100515741, LOC100522455, LOC100526118, LOC100623255, LOC100623504, LOC100736962, LOC100739163, LOC110262115, MAPDA, NME1, NME2, NT5C2, NUDT15, PNP, PON1, PON3, RAC1, SERPINA6, SLC22A1, SLC22A2, SLC22A3, SLC22A7, SLC28A2, SLC28A3, SLC29A1, SLC29A2, SLC29A3, SLCO1A2, SLCO1B2, SLCO2B1, SULT1A3, SULT1C4, SULT1E1, SULT2A1, TPMT, UGT2B31, VAV1, VAV2, XDH